Multi-process regulation > Programmed Cell Death (PCD) system > PCD regulatory protein (LSD/LOL)
Petunia axillaris, MapMan bin assignment (PLAZA 5.0)

Identifier: 27.2.1
Parent bin: Multi-process regulation > Programmed Cell Death (PCD) system

Genes assigned to this bin (3):
- Peaxi162Scf00006g04217
- Peaxi162Scf00267g00714
- Peaxi162Scf00736g00429
